Transferases: glycosyltransferases (EC 2.4) in the metabolic network rhea_MYCPN of Mycoplasma pneumoniae (strain ATCC 29342 / M129 / Subtype 1) (Mycoplasmoides pneumoniae)

- hypoxanthine phosphoribosyltransferase: GMP + diphosphate <=> 5-phospho-alpha-D-ribose 1-diphosphate + guanine [generic compartment 1]. Genes: MP170. EC 2.4.2.8
- hypoxanthine phosphoribosyltransferase: IMP + diphosphate <=> 5-phospho-alpha-D-ribose 1-diphosphate + hypoxanthine [generic compartment 1]. Genes: MP170. EC 2.4.2.8
- monogalactosyldiacylglycerol synthase: UDP + a 1,2-diacyl-3-O-(beta-D-galactosyl)-sn-glycerol <=> UDP-alpha-D-galactose + a 1,2-diacyl-sn-glycerol [generic compartment 1]. Genes: MP359. EC 2.4.1.46
- monoglucosyldiacylglycerol synthase: UDP + a 1,2-diacyl-3-O-(beta-D-glucopyranosyl)-sn-glycerol <=> a 1,2-diacyl-sn-glycerol + UDP-alpha-D-glucose [generic compartment 1]. Genes: MP359. EC 2.4.1.336
- purine-nucleoside phosphorylase: alpha-D-ribose 1-phosphate + a purine nucleobase <=> a purine D-ribonucleoside + phosphate [generic compartment 1]. Genes: MP092. EC 2.4.2.1
- purine-nucleoside phosphorylase: 2-deoxy-alpha-D-ribose 1-phosphate + a purine nucleobase <=> a purine 2'-deoxy-D-ribonucleoside + phosphate [generic compartment 1]. Genes: MP092. EC 2.4.2.1
- nicotinamide phosphoribosyltransferase: diphosphate + beta-nicotinamide D-ribonucleotide <=> 5-phospho-alpha-D-ribose 1-diphosphate + H(+) + nicotinamide [generic compartment 1]. Genes: D09_orf451. EC 2.4.2.12
- adenine phosphoribosyltransferase: diphosphate + AMP <=> 5-phospho-alpha-D-ribose 1-diphosphate + adenine [generic compartment 1]. Genes: MP443. EC 2.4.2.7
- thymidine phosphorylase: 2-deoxy-alpha-D-ribose 1-phosphate + thymine <=> thymidine + phosphate [generic compartment 1]. Genes: MP090. EC 2.4.2.4
- uracil phosphoribosyltransferase: diphosphate + UMP <=> 5-phospho-alpha-D-ribose 1-diphosphate + uracil [generic compartment 1]. Genes: MP121. EC 2.4.2.9
